ABC transporters - Halomicrobium sp. LC1Hm
KEGG pathway hall02010
Organism: Halomicrobium sp. LC1Hm (Prokaryotes > Archaea > Methanobacteriota > Halomicrobium)
Genes are placed on KEGG's reference pathway by orthology. The organism may not use every step.
Class: Environmental Information Processing > Membrane transport

## Interactions and regulation (reference wiring, genes placed by orthology)
  Orthophosphate is linked to the complex of pstB/pstB2 + pstA/pstA2 + pstC/pstC2 + pstS/pstS2 (relation type not given).
  Molybdate/Tungstate is linked to the complex of potA + cysU + modA (relation type not given).
  Alkanesulfonate is linked to the complex of tauB + tauC + tauA (relation type not given).
  Thiamine is linked to the complex of potA2 + thiP + tbpA (relation type not given).
  Fe3+ is linked to the complex of potA3 + thiP2 + afuA (relation type not given).
  Maltose/Maltodextrin is linked to malK group (malK, ugpC2, malK2, ugpC, malK3) (relation type not given).
  Galactose oligosaccharide/Cyclomaltodextrin/Maltodextrin is linked to malK group (relation type not given).
  L-Valine/L-Leucine/L-Isoleucine is linked to the complex of livF + livG + livM + livH + livK4 (relation type not given).
  Melibiose/Raffinose/Isomaltotriose is linked to malK group (relation type not given).
  Lactose/L-Arabinose is linked to the complex of ugpE2 + ugpA2 + ugpB2 (relation type not given).
  Mannitol/D-Sorbitol is linked to malK group (relation type not given).
  Sucrose/Maltose/alpha,alpha-Trehalose is linked to malK group (relation type not given).
  alpha,alpha-Trehalose/Maltose is linked to the complex of ugpE4 + ugpA4 + ugpB4 (relation type not given).
  Cellobiose is linked to malK group (relation type not given).
  alpha-1,5-L-Arabinobiose/alpha-1,5-L-Arabinotriose/alpha-1,5-L-Arabinotetraose is linked to malK group (relation type not given).
  Chitobiose is linked to malK group (relation type not given).
  D-Glucose/D-Mannose is linked to the complex of malK group + ugpE3 + ugpA3 + ugpB6/ugpB3 (relation type not given).
  Zinc cation is linked to the complex of znuC + znuB + znuA (relation type not given).
  Cobalt ion is linked to the complex of cbiQ + cbiM + cbiO + cbiN (relation type not given).
  Nickel is linked to the complex of cbiQ + cbiM + cbiO (relation type not given).
  Biotin is linked to the complex of bioM + bioY (relation type not given).
  Biotin is linked to bioY (relation type not given).
  sn-Glycerol 3-phosphate is linked to the complex of malK4 + ugpE5 + ugpA5 + ugpB7 (relation type not given).

## Genes
  modA (LC1Hm_0623): ABC-type molybdate transport system, periplasmic component [K15495]
  cysU (LC1Hm_0622): ABC-type sulfate transport system, permease component [K15496]
  potA (LC1Hm_0621): ABC-type spermidine/putrescine transport system, ATPase component [K15497; EC 7.3.2.5, 7.3.2.6]
  tauA (LC1Hm_3056): ABC-type nitrate/sulfonate/bicarbonate transport system, periplasmic component [K15553]
  tauC (LC1Hm_3055): ABC-type nitrate/sulfonate/bicarbonate transport system, permease component [K15554]
  tauB (LC1Hm_3054): ABC-type nitrate/sulfonate/bicarbonate transport system, ATPase component [K15555; EC 7.6.2.14]
  afuA (LC1Hm_1540): ABC-type Fe3+ transport system, periplasmic component [K02012]
  thiP2 (LC1Hm_1541): ABC-type Fe3+ transport system, permease component [K02011]
  potA3 (LC1Hm_1542): ABC-type spermidine/putrescine transport system, ATPase component [K02010; EC 7.2.2.7]
  tbpA (LC1Hm_1255): ABC-type thiamine transport system, periplasmic component [K02064]
  thiP (LC1Hm_1256): ABC-type Fe3+ transport system, permease component [K02063]
  potA2 (LC1Hm_1257): ABC-type spermidine/putrescine transport system, ATPase component [K02062; EC 7.6.2.15]
  malK (LC1Hm_0037): ABC-type sugar transport system, ATPase component [K10112; EC 7.5.2.-]
  ugpC2 (LC1Hm_4131): ABC-type sugar transport system, ATPase component [K10112; EC 7.5.2.-]
  malK2 (LC1Hm_1121): ABC-type sugar transport system, ATPase component [K10112; EC 7.5.2.-]
  ugpC (LC1Hm_0421): ABC-type sugar transport system, ATPase component [K10112; EC 7.5.2.-]
  malK3 (LC1Hm_1550): ABC-type sugar transport system, ATPase component [K10112; EC 7.5.2.-]
  ugpC (LC1Hm_4052): ABC-type sugar transport system, ATPase component [K10112; EC 7.5.2.-]
  ugpB2 (LC1Hm_0424): ABC-type sugar transport system, periplasmic component [K10188]
  ugpB2 (LC1Hm_4128): ABC-type sugar transport system, periplasmic component [K10188]
  ugpA2 (LC1Hm_0423): ABC-type sugar transport system, permease component [K10189]
  ugpA2 (LC1Hm_4129): ABC-type sugar transport system, permease component [K10189]
  ugpE2 (LC1Hm_4130): ABC-type sugar transport system, permease component [K10190]
  ugpE2 (LC1Hm_0422): ABC-type sugar transport system, permease component [K10190]
  ugpB4 (LC1Hm_1553): ABC-type sugar transport system, periplasmic component [K10236]
  ugpA4 (LC1Hm_1552): ABC-type sugar transport system, permease component [K10237]
  ugpE4 (LC1Hm_1551): ABC-type sugar transport system, permease component [K10238]
  ugpB6 (LC1Hm_1914): ABC-type sugar transport system, periplasmic component [K17315]
  ugpB3 (LC1Hm_1124): ABC-type sugar transport system, periplasmic component [K17315]
  ugpA3 (LC1Hm_1123): ABC-type sugar transport system, permease component [K17316]
  ugpE3 (LC1Hm_1122): ABC-type sugar transport system, permease component [K17317]
  ugpB7 (LC1Hm_2862): ABC-type trehalose transport system, periplasmic component [K05813]
  ugpA5 (LC1Hm_2861): ABC-type sugar transport system, permease component [K05814]
  ugpE5 (LC1Hm_2860): ABC-type sugar transport system, permease component [K05815]
  malK4 (LC1Hm_2859): ABC-type sugar transport system, ATPase component [K05816; EC 7.6.2.10]
  pstS (LC1Hm_1089): ABC-type phosphate transport system, periplasmic component [K02040]
  pstS2 (LC1Hm_2885): ABC-type phosphate transport system, periplasmic component [K02040]
  pstC (LC1Hm_1088): ABC-type phosphate transport system, permease component [K02037]
  pstC2 (LC1Hm_2884): ABC-type phosphate transport system, permease component [K02037]
  pstA (LC1Hm_1087): ABC-type phosphate transport system, permease component [K02038]
  pstA2 (LC1Hm_2883): ABC-type phosphate transport system, permease component [K02038]
  pstB (LC1Hm_1086): ABC-type phosphate transport system, ATPase component [K02036; EC 7.3.2.1]
  pstB2 (LC1Hm_2882): ABC-type phosphate transport system, ATPase component [K02036; EC 7.3.2.1]
  livK4 (LC1Hm_1820): ABC-type branched-chain amino acid transport system, periplasmic component [K01999]
  livH (LC1Hm_1817): ABC-type branched-chain amino acid transport system, permease component [K01997]
  livM (LC1Hm_1816): ABC-type branched-chain amino acid transport system, permease component [K01998]
  livG (LC1Hm_1819): ABC-type branched-chain amino acid transport system, ATPase component [K01995]
  livF (LC1Hm_1818): ABC-type branched-chain amino acid transport system, ATPase component [K01996]
  znuA (LC1Hm_4014): Zinc transport system substrate-binding protein [K09815]
  znuB (LC1Hm_4012): Zinc transport system permease protein [K09816]
  znuC (LC1Hm_4013): Zinc transport system ATP-binding protein [K09817; EC 7.2.2.20]
  cbiN (LC1Hm_2824): Cobalt/nickel transport protein [K02009]
  cbiM (LC1Hm_2825): Cobalt/nickel transport system permease protein [K02007]
  cbiQ (LC1Hm_2823): Cobalt/nickel transport system permease protein [K02008]
  cbiO (LC1Hm_2822): Cobalt/nickel transport system ATP-binding protein [K02006]
  bioY (LC1Hm_2987): Biotin transport system substrate-specific component [K03523]
  bioM (LC1Hm_2986): Biotin transport system ATP-binding protein [K16784; EC 7.6.2.-]
  LC1Hm_2877: ABC-2 family transporter [K19341]
  LC1Hm_2879: Lipoprotein NosD family [K07218]
  ccmA8 (LC1Hm_2878): ABC-type multidrug transport system, ATPase component [K19340]
